MapMan bin: Polyamine metabolism > spermidine/spermine
Species: Arabidopsis thaliana
Database: MapMan bin assignment (Mercator4 X4, Ensembl Plants 39)
Identifier: 8.2
Parent bin: Polyamine metabolism
Child terms with annotated genes: Polyamine metabolism > spermidine/spermine > synthesis (8); Polyamine metabolism > spermidine/spermine > conjugation (3)

Polyamine metabolism > spermidine/spermine > synthesis (8):
- ACL5 (S-adenosyl-L-methionine-dependent methyltransferases superfamily protein)
- AT3G17717 (S-adenosylmethionine decarboxylase proenzyme)
- AT3G25570 (Adenosylmethionine decarboxylase family protein)
- AT5G15950 (Adenosylmethionine decarboxylase family protein)
- BUD2 (Adenosylmethionine decarboxylase family protein)
- SAMDC (S-adenosylmethionine decarboxylase)
- SPDS2 (spermidine synthase 2)
- SPDS3 (spermidine synthase 3)

Polyamine metabolism > spermidine/spermine > conjugation (3):
AT1G28680, SDT, SHT
